Glycine, serine, alanine, and threonine metabolism in Mariniphaga anaerophila DSM 26910
Subsystem of EMBL GEMs Mariniphaga anaerophila DSM 26910, a genome-scale metabolic model of Mariniphaga anaerophila DSM 26910. It holds 3 reactions and 3 genes.
The model file names no subsystems; reactions are grouped by the subsystem or pathway that their identifiers have in BiGG, VMH, KEGG or MetaCyc, so a group may be only a fragment of its pathway.

1. Glycine C acetyltransferase  irreversible, EC 2.3.1.37
   L-2-Amino-3-oxobutanoate + CoA -> Acetyl-CoA + Glycine  (cytosol)
   Genes: WP_073002489.1

2. L-allo-Threonine Aldolase, EC 4.1.2.5
   L-Allo-threonine -> Acetaldehyde + Glycine  (cytosol)
   Genes: WP_072997837.1 or WP_073001677.1

3. Threonine aldolase, EC 4.1.2.5
   L-Threonine -> Acetaldehyde + Glycine  (cytosol)
   Genes: WP_072997837.1 or WP_073001677.1

Genes: WP_073002489.1, WP_072997837.1, WP_073001677.1